# RNA processing > pre-mRNA splicing > U2-type-intron-specific major spliceosome > U2 small nuclear ribonucleoprotein particle (snRNP) > U2AF pre-RNA splicing auxiliary factor heterodimer > small subunit U2AF1/U2AF35

Organism: Micromonas commoda
Source: MapMan bin assignment (PLAZA 5.0)

Genes assigned to this bin (1):
- MCO08G156

Identifier: 16.2.1.2.11.1
Parent bin: RNA processing > pre-mRNA splicing > U2-type-intron-specific major spliceosome > U2 small nuclear ribonucleoprotein particle (snRNP) > U2AF pre-RNA splicing auxiliary factor heterodimer
